Solute transport > channels > VIC superfamily > voltage-gated potassium cation channel (AKT/SKOR/GORK)
Setaria italica, MapMan bin assignment (PLAZA 5.0)

Identifier: 24.3.2.2
Parent bin: Solute transport > channels > VIC superfamily

Genes assigned to this bin (10):
- Seita.1G020100
- Seita.2G049100
- Seita.5G148000
- Seita.1G210600
- Seita.4G110300
- Seita.3G233000
- Seita.5G323200
- Seita.7G111600
- Seita.5G298000
- Seita.5G244400
